FMN biosynthesis in Manacus vitellinus

Class: Cofactor biosynthesis. Proteins placed by automatic annotation (unreviewed entries).

Sub-pathway: FMN from riboflavin (ATP route)
Step 1 of 1: riboflavin kinase (EC 2.7.1.26). Genes: N305_03721 (A0A093PQS3)
  riboflavin + ATP = FMN + ADP + H(+) [RHEA:14357]
